Peptidoglycan biosynthesis in Candidatus Pantoea floridensis

Class: Cell wall biogenesis. Proteins placed by automatic annotation (unreviewed entries).

Member: D-alanine--D-alanine ligase (EC 6.3.2.4). Genes: ddl (SAMN06273570_1104, A0A286BRL4), ddl (SAMN06273570_2391, A0A286BV46)
  2 D-alanine + ATP = D-alanyl-D-alanine + ADP + phosphate + H(+) [RHEA:11224]
Member: UDP-N-acetylmuramate dehydrogenase (EC 1.3.1.98). Genes: murB (SAMN06273570_1566, A0A286BSX3)
  UDP-N-acetyl-alpha-D-muramate + NADP(+) = UDP-N-acetyl-3-O-(1-carboxyvinyl)-alpha-D-glucosamine + NADPH + H(+) [RHEA:12248]
Member: glutamate racemase (EC 5.1.1.3). Genes: murI (SAMN06273570_2007, A0A286BU17)
  L-glutamate = D-glutamate [RHEA:12813]
Member: UDP-N-acetylmuramoyl-L-alanine--D-glutamate ligase (EC 6.3.2.9). Genes: murD (SAMN06273570_1108, A0A286BRK6)
  UDP-N-acetyl-alpha-D-muramoyl-L-alanine + D-glutamate + ATP = UDP-N-acetyl-alpha-D-muramoyl-L-alanyl-D-glutamate + ADP + phosphate + H(+) [RHEA:16429]
Member: UDP-N-acetylglucosamine 1-carboxyvinyltransferase (EC 2.5.1.7). Genes: murA (SAMN06273570_1314, A0A286BS93)
  phosphoenolpyruvate + UDP-N-acetyl-alpha-D-glucosamine = UDP-N-acetyl-3-O-(1-carboxyvinyl)-alpha-D-glucosamine + phosphate [RHEA:18681]
Member: UDP-N-acetylmuramate--L-alanine ligase (EC 6.3.2.8). Genes: murC (SAMN06273570_1105, A0A286BRK4)
  UDP-N-acetyl-alpha-D-muramate + L-alanine + ATP = UDP-N-acetyl-alpha-D-muramoyl-L-alanine + ADP + phosphate + H(+) [RHEA:23372]
Member: UDP-N-acetylmuramoyl-L-alanyl-D-glutamate--2,6-diaminopimelate ligase (EC 6.3.2.13). Genes: murE (SAMN06273570_1111, A0A286BRR0)
  UDP-N-acetyl-alpha-D-muramoyl-L-alanyl-D-glutamate + meso-2,6-diaminopimelate + ATP = UDP-N-acetyl-alpha-D-muramoyl-L-alanyl-gamma-D-glutamyl-meso-2,6-diaminopimelate + ADP + phosphate + H(+) [RHEA:23676]
Member: peptidoglycan glycosyltransferase (EC 2.4.99.28). Genes: mrdB (SAMN06273570_0677, A0A286BQ08), SAMN06273570_1049 (A0A286BRG3), ftsW (SAMN06273570_1107, A0A286BRK5), mtgA (SAMN06273570_1332, A0A286BSC4), SAMN06273570_2151 (A0A286BUE6), SAMN06273570_2941 (A0A286BWJ4)
  [GlcNAc-(1->4)-Mur2Ac(oyl-L-Ala-gamma-D-Glu-L-Lys-D-Ala-D-Ala)](n)-di-trans,octa-cis-undecaprenyl diphosphate + beta-D-GlcNAc-(1->4)-Mur2Ac(oyl-L-Ala-gamma-D-Glu-L-Lys-D-Ala-D-Ala)-di-trans,octa-cis-undecaprenyl diphosphate = [GlcNAc-(1->4)-Mur2Ac(oyl-L-Ala-gamma-D-Glu-L-Lys-D-Ala-D-Ala)](n+1)-di-trans,octa-cis-undecaprenyl diphosphate + di-trans,octa-cis-undecaprenyl diphosphate + H(+) [RHEA:23708]
Member: UDP-N-acetylmuramoyl-tripeptide--D-alanyl-D-alanine ligase (EC 6.3.2.10). Genes: murF (SAMN06273570_1110, A0A286BRL6)
  D-alanyl-D-alanine + UDP-N-acetyl-alpha-D-muramoyl-L-alanyl-gamma-D-glutamyl-meso-2,6-diaminopimelate + ATP = UDP-N-acetyl-alpha-D-muramoyl-L-alanyl-gamma-D-glutamyl-meso-2,6-diaminopimeloyl-D-alanyl-D-alanine + ADP + phosphate + H(+) [RHEA:28374]
Member: phospho-N-acetylmuramoyl-pentapeptide-transferase (EC 2.7.8.13). Genes: mraY (SAMN06273570_1109, A0A286BRL3)
  UDP-N-acetyl-alpha-D-muramoyl-L-alanyl-gamma-D-glutamyl-meso-2,6-diaminopimeloyl-D-alanyl-D-alanine + di-trans,octa-cis-undecaprenyl phosphate = di-trans,octa-cis-undecaprenyl diphospho-N-acetyl-alpha-D-muramoyl-L-alanyl-D-glutamyl-meso-2,6-diaminopimeloyl-D-alanyl-D-alanine + UMP [RHEA:28386]
Member: undecaprenyldiphospho-muramoylpentapeptide beta-N-acetylglucosaminyltransferase (EC 2.4.1.227). Genes: murG (SAMN06273570_1106, A0A286BRM6)
  di-trans,octa-cis-undecaprenyl diphospho-N-acetyl-alpha-D-muramoyl-L-alanyl-D-glutamyl-meso-2,6-diaminopimeloyl-D-alanyl-D-alanine + UDP-N-acetyl-alpha-D-glucosamine = di-trans,octa-cis-undecaprenyl diphospho-[N-acetyl-alpha-D-glucosaminyl-(1->4)]-N-acetyl-alpha-D-muramoyl-L-alanyl-D-glutamyl-meso-2,6-diaminopimeloyl-D-alanyl-D-alanine + UDP + H(+) [RHEA:31227]
Other members. Genes: SAMN06273570_0099 (A0A286BLS2), murJ (SAMN06273570_0294, A0A286BMX7), SAMN06273570_0395 (A0A286BNH3), SAMN06273570_0458 (A0A286BNU3), SAMN06273570_0554 (A0A286BPA9), SAMN06273570_0679 (A0A286BPZ2), mrdA (SAMN06273570_0676, A0A286BQ04), SAMN06273570_0955 (A0A286BRB8), ftsI (SAMN06273570_1112, A0A286BRK9), mrdA (SAMN06273570_2482, A0A286BVB9), ftsI (SAMN06273570_2643, A0A286BVU8), SAMN06273570_3332 (A0A286BXM0)
